Taurine and hypotaurine metabolism - Corynebacterium testudinoris
KEGG pathway cted00430
Organism: Corynebacterium testudinoris (Prokaryotes > Bacteria > Actinomycetota > Corynebacterium)
Projected from a reference pathway through KEGG orthologs, so not all of it need apply to this organism.
Class: Metabolism > Metabolism of other amino acids

[Phosphate acetyltransferase-acetate kinase pathway, acetyl-CoA => acetate (module M00579, complete in this genome)]
(1) Acetyl-CoA <=> Acetyl phosphate. Acetyl-CoA + Orthophosphate <=> CoA + Acetyl phosphate (R00230, EC 2.3.1.8). Catalysed by phosphate acetyltransferase: pta (CTEST_11915).
(2) Acetyl phosphate <=> Acetate. ATP + Acetate <=> ADP + Acetyl phosphate (R00315, EC 2.7.2.1). Catalysed by acetate kinase: ackA (CTEST_11910).

[Further reactions]
* 2-Oxoglutarate + Taurine => L-Glutamate + Sulfoacetaldehyde. Taurine + 2-Oxoglutarate <=> Sulfoacetaldehyde + L-Glutamate (R01684, EC 2.6.1.55). Catalysed by taurine---2-oxoglutarate transaminase: CTEST_00365.
* Taurine => 5-L-Glutamyl-taurine. (5-L-Glutamyl)-peptide + Taurine <=> Peptide + 5-L-Glutamyl-taurine (R01687, EC 2.3.2.2). Catalysed by gamma-glutamyltranspeptidase / glutathione hydrolase: CTEST_05515.
* L-Alanine <=> Pyruvate. L-Alanine + NAD+ + H2O <=> Pyruvate + Ammonia + NADH + H+ (R00396, EC 1.4.1.1). Catalysed by alanine dehydrogenase: ald (CTEST_10410).

[Modules complete in this genome]
* Phosphate acetyltransferase-acetate kinase pathway, acetyl-CoA => acetate (M00579)
